# Mismatch repair - Thiorhodovibrio frisius
KEGG pathway tfri03430
Organism: Thiorhodovibrio frisius (Prokaryotes > Bacteria > other Gammaproteobacteria > Thiorhodovibrio)
Derived from the reference map by orthology, which does not show that the pathway is active here.
Only part of this genome's gene assignments is listed here.
Class: Genetic Information Processing > Replication and repair

[Genes]
- sbcB (Thiofri_04706): exodeoxyribonuclease I [K01141; EC 3.1.11.1]
- ligA_1 (Thiofri_00898): DNA ligase (NAD+) [K01972; EC 6.5.1.2]
- dnaE (Thiofri_04022): DNA polymerase III subunit alpha [K02337; EC 2.7.7.7]
- dnaN (Thiofri_00002): DNA polymerase III subunit beta [K02338; EC 2.7.7.7]
- holA (Thiofri_02594): DNA polymerase III subunit delta [K02340; EC 2.7.7.7]
- holB (Thiofri_00833): DNA polymerase III subunit delta' [K02341; EC 2.7.7.7]
- dnaQ (Thiofri_01605): DNA polymerase III subunit epsilon [K02342; EC 2.7.7.7]
- polC_1 (Thiofri_02248): DNA polymerase III subunit epsilon [K02342; EC 2.7.7.7]
- polC_2 (Thiofri_02777): DNA polymerase III subunit epsilon [K02342; EC 2.7.7.7]
- polC_3 (Thiofri_03196): DNA polymerase III subunit epsilon [K02342; EC 2.7.7.7]
- dnaX (Thiofri_01046): DNA polymerase III subunit gamma/tau [K02343; EC 2.7.7.7]
- ssb_1 (Thiofri_02591): single-strand DNA-binding protein [K03111]
- ssb_2 (Thiofri_03180): single-strand DNA-binding protein [K03111]
- ssb_3 (Thiofri_03360): single-strand DNA-binding protein [K03111]
- mutS (Thiofri_01090): DNA mismatch repair protein MutS [K03555]
- mutL (Thiofri_00810): DNA mismatch repair protein MutL [K03572]
- xseA (Thiofri_03582): exodeoxyribonuclease VII large subunit [K03601; EC 3.1.11.6]
- xseB (Thiofri_00393): exodeoxyribonuclease VII small subunit [K03602; EC 3.1.11.6]
- uvrD2 (Thiofri_00646): ATP-dependent DNA helicase UvrD/PcrA/SRS2 [K03657; EC 5.6.2.4]
- uvrD_1 (Thiofri_01760): ATP-dependent DNA helicase UvrD/PcrA/SRS2 [K03657; EC 5.6.2.4]
- uvrD_2 (Thiofri_02214): ATP-dependent DNA helicase UvrD/PcrA/SRS2 [K03657; EC 5.6.2.4]
- recJ (Thiofri_03723): single-stranded-DNA-specific exonuclease [K07462; EC 3.1.-.-]
